Nitrate reduction (assimilation) in Leptospira dzoumogneensis

Class: Nitrogen metabolism. Proteins placed by automatic annotation (unreviewed entries).

Other members. Genes: EHR06_16855 (A0A4Z1ABB1)
